Organism: Desulfotomaculum nigrificans CO-1-SRB, genome GCF_000214435.1 (Clostridia); 10 of 11 orthologous groups of one pathway present.

- IlvA, Threonine deaminase (COG1171; EC 4.3.1.19): DESCA_RS00490 (WP_013809415.1, 405 aa)
- IlvB, Acetolactate synthase large subunit (COG0028; EC 2.2.1.6): DESCA_RS01475 (WP_013809502.1, 553 aa), DESCA_RS01490 (WP_003544155.1, 557 aa)
- IlvH, Acetolactate synthase small subunit (COG0440; EC 2.2.1.6): DESCA_RS01480 (WP_013809503.1, 170 aa), DESCA_RS02440 (WP_013809628.1, 171 aa)
- IlvC, Ketol-acid reductoisomerase (COG0059; EC 1.1.1.86): DESCA_RS01485 (WP_013809504.1, 330 aa)
- IlvD, Dihydroxyacid dehydratase (COG0129; EC 4.2.1.9): DESCA_RS01470 (WP_013809501.1, 553 aa)
- LeuA, Isopropylmalate synthase (COG0119; EC 2.3.3.13): DESCA_RS01495 (WP_003544154.1, 506 aa), DESCA_RS01515 (WP_013809506.1, 533 aa), DESCA_RS06010 (WP_003544507.1, 284 aa), DESCA_RS08915 (WP_003543240.1, 377 aa), DESCA_RS09935 (WP_003542211.1, 338 aa)
- LeuC, 3-isopropylmalate dehydratase large subunit (COG0065; EC 4.2.1.33): DESCA_RS01500 (WP_013809505.1, 420 aa), DESCA_RS08910 (WP_282432094.1, 418 aa)
- LeuD, 3-isopropylmalate dehydratase small subunit (COG0066; EC 4.2.1.33): DESCA_RS01505 (WP_003544152.1, 166 aa), DESCA_RS08905 (WP_003543243.1, 166 aa)
- IlvE, Branched-chain amino acid aminotransferase (COG0115; EC 2.6.1.42): DESCA_RS07885 (WP_013810229.1, 359 aa)
- AspB, Alanine aminotransferase (COG0436; EC 2.6.1.2): DESCA_RS05160 (WP_013809957.1, 374 aa), DESCA_RS06665 (WP_003541577.1, 392 aa), DESCA_RS06670 (WP_041275088.1, 397 aa), DESCA_RS07505 (WP_013810194.1, 388 aa), DESCA_RS10430 (WP_013810505.1, 396 aa), DESCA_RS13670 (WP_013810886.1, 392 aa)
Not found in this genome: TyrB (COG1448)

Pathway or system: Isoleucine, leucine, valine biosynthesis.
